A KEGG organism pathway
Organism: Antennarius striatus (striated frogfish) (Eukaryotes > Animals > Fishes > other Teleostei)
The steps and any description are KEGG's general ones. This genome's genes are matched to them by orthology.

[Reaction sequence 1 (genes listed for only part of it)]
1) Lactosylceramide => GM3. Reaction R05937. No gene is listed for this step.
2) GM3 => GD3. CMP-N-acetylneuraminate + GM3 <=> CMP + GD3 (R05940, EC 2.4.3.8). Catalysed by alpha-N-acetylneuraminate alpha-2,8-sialyltransferase (sialyltransferase 8A): st8sia1 (137589233).
3) GD3 => GT3. CMP-N-acetylneuraminate + GD3 <=> CMP + GT3 (R05947, EC 2.4.3.8). Catalysed by alpha-N-acetyl-neuraminate alpha-2,8-sialyltransferase (sialyltransferase 8E): st8sia5 (137608233); alpha-N-acetylneuraminate alpha-2,8-sialyltransferase (sialyltransferase 8A): st8sia1.

[Further reactions]
* Lactosylceramide => GA2. UDP-N-acetyl-D-galactosamine + Lactosylceramide <=> UDP + GA2 (R05938, EC 2.4.1.92). Catalysed by (N-Acetylneuraminyl)-galactosylglucosylceramide N-acetylgalactosaminyltransferase: b4galnt1b (137594919), b4galnt1a (137602895).
* GA2 => Asialo-GM1. UDP-D-galactose + GA2 <=> UDP + Asialo-GM1 (R05956, EC 2.4.1.62). Catalysed by ganglioside galactosyltransferase: b3galt4 (137604873).
* Asialo-GM1 => GM1b. CMP-N-acetylneuraminate + Asialo-GM1 <=> CMP + GM1b (R05957, EC 2.4.3.2). Catalysed by beta-galactoside alpha-2,3-sialyltransferase (sialyltransferase 4A): 137607386; beta-galactoside alpha-2,3-sialyltransferase (sialyltransferase 4B): st3gal2 (137594281).
* GM1b => GD1c. CMP-N-acetylneuraminate + GM1b <=> CMP + GD1c (R05958). Catalysed by alpha-N-acetyl-neuraminate alpha-2,8-sialyltransferase (sialyltransferase 8E): st8sia5.
* GM1b => GD1a. CMP-N-acetylneuraminate + GM1b <=> CMP + GD1a (R05959, EC 2.4.3.7). Catalysed by N-acetylgalactosaminide alpha-2,6-sialyltransferase (sialyltransferase 7C): st6galnac3 (137612333); N-acetylgalactosaminide alpha-2,6-sialyltransferase (sialyltransferase 7E): st6galnac5b (137598971), st6galnac5a (137612257); N-acetylgalactosaminide alpha-2,6-sialyltransferase (sialyltransferase 7F): 137608996.
* GM3 => GM2. UDP-N-acetyl-D-galactosamine + GM3 <=> UDP + GM2 (R05939, EC 2.4.1.92). Catalysed by (N-Acetylneuraminyl)-galactosylglucosylceramide N-acetylgalactosaminyltransferase: b4galnt1b, b4galnt1a.
* GM2 => GM1. UDP-D-galactose + GM2 <=> UDP + GM1 (R05941, EC 2.4.1.62). Catalysed by ganglioside galactosyltransferase: b3galt4.
* GM1 => GD1a. CMP-N-acetylneuraminate + GM1 <=> CMP + GD1a (R05942, EC 2.4.3.2). Catalysed by beta-galactoside alpha-2,3-sialyltransferase (sialyltransferase 4A): 137607386; beta-galactoside alpha-2,3-sialyltransferase (sialyltransferase 4B): st3gal2.
* GD1a => GT1a. CMP-N-acetylneuraminate + GD1a <=> CMP + GT1a (R05943, EC 2.4.3.-). Catalysed by alpha-N-acetyl-neuraminate alpha-2,8-sialyltransferase (sialyltransferase 8E): st8sia5.
* GD1a => GT1aalpha. CMP-N-acetylneuraminate + GD1a <=> CMP + GT1aalpha (R05945). Catalysed by N-acetylgalactosaminide alpha-2,6-sialyltransferase (sialyltransferase 7F): 137608996.
* GM1 => GM2. GM1 + H2O <=> GM2 + D-Galactose (R06010, EC 3.2.1.23). Catalysed by beta-galactosidase: glb1 (137599761).
* GM2 => GM3. GM2 + H2O <=> GM3 + N-Acetyl-D-galactosamine (R06004, EC 3.2.1.52). Catalysed by hexosaminidase: hexa (137594296), hexb (137608155).
* GD3 => GD2. UDP-N-acetyl-D-galactosamine + GD3 <=> UDP + GD2 (R05946, EC 2.4.1.92). Catalysed by (N-Acetylneuraminyl)-galactosylglucosylceramide N-acetylgalactosaminyltransferase: b4galnt1b, b4galnt1a.
* GD2 => GD1b. UDP-D-galactose + GD2 <=> UDP + GD1b (R05948, EC 2.4.1.62). Catalysed by ganglioside galactosyltransferase: b3galt4.
* GD1b => GT1b. CMP-N-acetylneuraminate + GD1b <=> CMP + GT1b (R05949, EC 2.4.3.2). Catalysed by beta-galactoside alpha-2,3-sialyltransferase (sialyltransferase 4A): 137607386; beta-galactoside alpha-2,3-sialyltransferase (sialyltransferase 4B): st3gal2.
* GT1b => GQ1b. CMP-N-acetylneuraminate + GT1b <=> CMP + GQ1b (R05950, EC 2.4.99.-). Catalysed by alpha-N-acetyl-neuraminate alpha-2,8-sialyltransferase (sialyltransferase 8E): st8sia5.
* GT1b => GQ1balpha. CMP-N-acetylneuraminate + GT1b <=> CMP + GQ1balpha (R05951). Catalysed by N-acetylgalactosaminide alpha-2,6-sialyltransferase (sialyltransferase 7F): 137608996.
* GT3 => GT2. UDP-N-acetyl-D-galactosamine + GT3 <=> UDP + GT2 (R05952, EC 2.4.1.92). Catalysed by (N-Acetylneuraminyl)-galactosylglucosylceramide N-acetylgalactosaminyltransferase: b4galnt1b, b4galnt1a.
* GT2 => GT1c. UDP-D-galactose + GT2 <=> UDP + GT1c (R05953, EC 2.4.1.62). Catalysed by ganglioside galactosyltransferase: b3galt4.

[Other genes on the map]
* slc33a1 (137596719): MFS transporter, PAT family, solute carrier family 33 (acetyl-CoA transportor), member 1 [K03372; EC 2.3.1.-]

The pathway described above: Glycosphingolipid biosynthesis - ganglio series - Antennarius striatus (striated frogfish)
KEGG pathway astr00604
Class: Metabolism > Glycan biosynthesis and metabolism
